Protein biosynthesis > translation elongation > eEF2 mRNA-translocation factor activity > regulatory eEF2 diphthamide-modification > diphthamide biosynthesis protein (DPH2)
Dioscorea dumetorum, MapMan bin assignment (PLAZA 5.0)

Identifier: 17.5.2.2.2
Parent bin: Protein biosynthesis > translation elongation > eEF2 mRNA-translocation factor activity > regulatory eEF2 diphthamide-modification

Genes assigned to this bin (3):
- DDU147G0005
- DDU145G0023
- DDU556G0688
